Glycolysis in Mycolicibacterium brisbanense

Class: Carbohydrate degradation. Proteins placed by automatic annotation (unreviewed entries).

Sub-pathway: D-glyceraldehyde 3-phosphate and glycerone phosphate from D-glucose
Step 2 of 4: glucose-6-phosphate isomerase (EC 5.3.1.9). Genes: pgi (RMCB_0518, A0A100VUQ7)
  alpha-D-glucose 6-phosphate = beta-D-fructose 6-phosphate [RHEA:11816]
Step 3 of 4: 6-phosphofructokinase (EC 2.7.1.11). Genes: pfkA (RMCB_1610, A0A124DZI9)
  beta-D-fructose 6-phosphate + ATP = beta-D-fructose 1,6-bisphosphate + ADP + H(+) [RHEA:16109]
Step 3 of 4: 6-phosphofructokinase (EC 2.7.1.11); tagatose-6-phosphate kinase (EC 2.7.1.144). Genes: pfkA (RMCB_5395, A0A100W464)
  beta-D-fructose 6-phosphate + ATP = beta-D-fructose 1,6-bisphosphate + ADP + H(+) [RHEA:16109]
  D-tagatofuranose 6-phosphate + ATP = D-tagatofuranose 1,6-bisphosphate + ADP + H(+) [RHEA:12420]
Step 4 of 4: fructose-bisphosphate aldolase (EC 4.1.2.13). Genes: RMCB_1602 (A0A100VX49), RMCB_3227 (A0A100W003)
  beta-D-fructose 1,6-bisphosphate = D-glyceraldehyde 3-phosphate + dihydroxyacetone phosphate [RHEA:14729]

Sub-pathway: D-glyceraldehyde 3-phosphate from glycerone phosphate
Step 1 of 1: triose-phosphate isomerase (EC 5.3.1.1). Genes: tpiA (RMCB_6229, A0A117I7S3)
  D-glyceraldehyde 3-phosphate = dihydroxyacetone phosphate [RHEA:18585]

Sub-pathway: pyruvate from D-glyceraldehyde 3-phosphate
Step 2 of 5: phosphoglycerate kinase (EC 2.7.2.3). Genes: pgk (RMCB_6228, A0A117I7S5)
  (2R)-3-phosphoglycerate + ATP = (2R)-3-phospho-glyceroyl phosphate + ADP [RHEA:14801]
Step 3 of 5: phosphoglycerate mutase (2,3-diphosphoglycerate-dependent) (EC 5.4.2.11); phosphoglycerate mutase (2,3-diphosphoglycerate-independent) (EC 5.4.2.12). Genes: gpmA (RMCB_2594, A0A100VYU4)
  (2R)-2-phosphoglycerate = (2R)-3-phosphoglycerate [RHEA:15901]
Step 4 of 5: phosphopyruvate hydratase (EC 4.2.1.11). Genes: eno (RMCB_2962, A0A100VZQ2)
  (2R)-2-phosphoglycerate = phosphoenolpyruvate + H2O [RHEA:10164]
Step 5 of 5: pyruvate kinase (EC 2.7.1.40). Genes: RMCB_1913 (A0A100VXH7)
  pyruvate + ATP = phosphoenolpyruvate + ADP + H(+) [RHEA:18157]

Not placed at a step:
Other members. Genes: RMCB_1435 (A0A100VWK4), RMCB_4754 (A0A100W2Y1), RMCB_3636 (A0A124E064)
